# Sulfur metabolism - Catenovulum adriaticum
KEGG pathway catt00920
Organism: Catenovulum adriaticum (Prokaryotes > Bacteria > other Gammaproteobacteria > Catenovulum)
Projected from a reference pathway through KEGG orthologs, so not all of it need apply to this organism.
Class: Metabolism > Energy metabolism

[Assimilatory sulfate reduction, sulfate => H2S (module M00176, complete in this genome)]
1) Sulfate <=> Adenylyl sulfate. ATP + Sulfate <=> Diphosphate + Adenylyl sulfate (R00529, EC 2.7.7.4). Catalysed by sulfate adenylyltransferase subunit 1: cysN (OLW01_02315); sulfate adenylyltransferase subunit 2: cysD (OLW01_02305).
2) Adenylyl sulfate => 3'-Phosphoadenylyl sulfate. ATP + Adenylyl sulfate <=> ADP + 3'-Phosphoadenylyl sulfate (R00509, EC 2.7.1.25). Catalysed by adenylylsulfate kinase: cysC (OLW01_02325).
3) 3'-Phosphoadenylyl sulfate => Sulfite. Thioredoxin + 3'-Phosphoadenylyl sulfate <=> Thioredoxin disulfide + Sulfite + Adenosine 3',5'-bisphosphate (R02021, EC 1.8.4.8). Catalysed by phosphoadenosine phosphosulfate reductase: OLW01_08080.
4) Sulfite <=> Hydrogen sulfide. Hydrogen sulfide + 3 NADP+ + 3 H2O <=> Sulfite + 3 NADPH + 3 H+ (R00858, EC 1.8.1.2). Catalysed by sulfite reductase (NADPH) flavoprotein alpha-component: OLW01_08070; sulfite reductase (NADPH) hemoprotein beta-component: cysI (OLW01_08075).

[Cysteine biosynthesis, serine => cysteine (module M00021, complete in this genome)]
1) L-Serine => O-Acetyl-L-serine. L-Serine + Acetyl-CoA <=> O-Acetyl-L-serine + CoA (R00586, EC 2.3.1.30). Catalysed by serine O-acetyltransferase: cysE (OLW01_00675), cysE (OLW01_09425).
2) O-Acetyl-L-serine + Hydrogen sulfide => L-Cysteine. O-Acetyl-L-serine + Hydrogen sulfide <=> L-Cysteine + Acetate (R00897, EC 2.5.1.47). Catalysed by cysteine synthase: cysK (OLW01_10670).

[Further reactions]
  3'-Phosphoadenylyl sulfate => Adenylyl sulfate. 3'-Phosphoadenylyl sulfate + H2O <=> Adenylyl sulfate + Orthophosphate (R00508, EC 3.1.3.7). Catalysed by 3'(2'), 5'-bisphosphate nucleotidase: cysQ (OLW01_11770).
  O-Succinyl-L-homoserine + Hydrogen sulfide => Succinate + L-Homocysteine. O-Succinyl-L-homoserine + Hydrogen sulfide <=> L-Homocysteine + Succinate (R01288, EC 2.5.1.48). Catalysed by cystathionine gamma-synthase: metB (OLW01_12980).
  Thiosulfate => Sulfite. Thiosulfate + Cyanide ion <=> Sulfite + Thiocyanate (R01931, EC 2.8.1.1). Catalysed by thiosulfate sulfurtransferase: glpE (OLW01_11760).
  L-Homoserine => O-Succinyl-L-homoserine. Succinyl-CoA + L-Homoserine <=> CoA + O-Succinyl-L-homoserine (R01777, EC 2.3.1.46). Catalysed by homoserine O-succinyltransferase/O-acetyltransferase: metA (OLW01_06075).

[Modules complete in this genome]
  Cysteine biosynthesis, serine => cysteine (M00021)
  Assimilatory sulfate reduction, sulfate => H2S (M00176)
